A KEGG organism pathway
Organism: Staphylococcus pettenkoferi (Prokaryotes > Bacteria > Bacilli > Staphylococcus)
Derived from the reference map by orthology, which does not show that the pathway is active here.

[Reaction sequence 1]
(1) GTP => 2,5-Diamino-6-(5-phospho-D-ribosylamino)pyrimidin-4(3H)-one. GTP + 4 H2O <=> Formate + 2,5-Diamino-6-(5-phospho-D-ribosylamino)pyrimidin-4(3H)-one + 2 Orthophosphate (R00425, EC 3.5.4.25). Catalysed by 3,4-dihydroxy 2-butanone 4-phosphate synthase / GTP cyclohydrolase II: CEP67_03270.
(2) 2,5-Diamino-6-(5-phospho-D-ribosylamino)pyrimidin-4(3H)-one => 5-Amino-6-(5'-phosphoribosylamino)uracil. 2,5-Diamino-6-(5-phospho-D-ribosylamino)pyrimidin-4(3H)-one + H2O <=> 5-Amino-6-(5'-phosphoribosylamino)uracil + Ammonia (R03459, EC 3.5.4.26). Catalysed by diaminohydroxyphosphoribosylaminopyrimidine deaminase / 5-amino-6-(5-phosphoribosylamino)uracil reductase: ribD (CEP67_03280).
(3) 5-Amino-6-(5'-phosphoribosylamino)uracil => 5-Amino-6-(5'-phospho-D-ribitylamino)uracil. 5-Amino-6-(5'-phospho-D-ribitylamino)uracil + NADP+ <=> 5-Amino-6-(5'-phosphoribosylamino)uracil + NADPH + H+ (R03458, EC 1.1.1.193). Catalysed by diaminohydroxyphosphoribosylaminopyrimidine deaminase / 5-amino-6-(5-phosphoribosylamino)uracil reductase: ribD.
(4) 5-Amino-6-(5'-phospho-D-ribitylamino)uracil => 5-Amino-6-(1-D-ribitylamino)uracil. 5-Amino-6-(5'-phospho-D-ribitylamino)uracil + H2O <=> 5-Amino-6-(1-D-ribitylamino)uracil + Orthophosphate (R07280, EC 3.1.3.104). Catalysed by 5-amino-6-(5-phospho-D-ribitylamino)uracil phosphatase: CEP67_11710.
(5) New starting compound: D-Ribulose 5-phosphate => L-3,4-Dihydroxybutan-2-one 4-phosphate. D-Ribulose 5-phosphate <=> L-3,4-Dihydroxybutan-2-one 4-phosphate + Formate (R07281, EC 4.1.99.12). Catalysed by 3,4-dihydroxy 2-butanone 4-phosphate synthase / GTP cyclohydrolase II: CEP67_03270.
(6) 5-Amino-6-(1-D-ribitylamino)uracil + L-3,4-Dihydroxybutan-2-one 4-phosphate => 6,7-Dimethyl-8-(D-ribityl)lumazine. 5-Amino-6-(1-D-ribitylamino)uracil + L-3,4-Dihydroxybutan-2-one 4-phosphate <=> 6,7-Dimethyl-8-(D-ribityl)lumazine + 2 H2O + Orthophosphate (R04457, EC 2.5.1.78). Catalysed by 6,7-dimethyl-8-ribityllumazine synthase: CEP67_03265.
(7) 6,7-Dimethyl-8-(D-ribityl)lumazine => Riboflavin. 2 6,7-Dimethyl-8-(D-ribityl)lumazine <=> Riboflavin + 5-Amino-6-(1-D-ribitylamino)uracil (R00066, EC 2.5.1.9). Catalysed by riboflavin synthase: CEP67_03275.
(8) Riboflavin => FMN. ATP + Riboflavin <=> ADP + FMN (R00549, EC 2.7.1.26). Catalysed by riboflavin kinase / FMN adenylyltransferase: CEP67_01050.
(9) FMN => FAD. ATP + FMN <=> Diphosphate + FAD (R00161, EC 2.7.7.2). Catalysed by riboflavin kinase / FMN adenylyltransferase: CEP67_01050.

[Further reactions]
  FMN => Reduced FMN. Reduced FMN + NADP+ <=> FMN + NADPH + H+ (R05706, EC 1.5.1.38). Catalysed by FMN reductase (NADPH): CEP67_08865.
  Dimethylallyl diphosphate => Dimethylallyl phosphate. Dimethylallyl diphosphate + H2O <=> Dimethylallyl phosphate + Orthophosphate (R12896, EC 3.6.1.-). Catalysed by ADP-ribose diphosphatase: CEP67_02005.
  Prenol => Dimethylallyl phosphate. Prenol + ATP <=> Dimethylallyl phosphate + ADP (R12897, EC 2.7.1.-). Catalysed by hydroxyethylthiazole kinase: CEP67_04445.

Name of this pathway: Riboflavin metabolism - Staphylococcus pettenkoferi
KEGG pathway spet00740
Class: Metabolism > Metabolism of cofactors and vitamins

[Modules complete in this genome]
  Riboflavin biosynthesis, plants and bacteria, GTP => riboflavin/FMN/FAD (M00125)
